Pathway: Methane metabolism - Vitreoscilla massiliensis
KEGG pathway vms00680
Organism: Vitreoscilla massiliensis (Prokaryotes > Bacteria > Betaproteobacteria > Vitreoscilla)
Genes are placed on KEGG's reference pathway by orthology. The organism may not use every step.
Only part of this genome's gene assignments is listed here.
Class: Metabolism > Energy metabolism

Methane is metabolized principally by methanotrophs and methanogens in the global carbon cycle. Methanotrophs consume methane as the only source of carbon, while methanogens produce methane as a metabolic byproduct. Methylotrophs, which are microorganisms that can obtain energy for growth by oxidizing one-carbon compounds, such as methanol and methane, are situated between methanotrophs and methanogens. Methanogens can obtain energy for growth by converting a limited number of substrates to methane under anaerobic conditions. Three types of methanogenic pathways are known: CO2 to methane, methanol to methane, and acetate to methane. Methanogens use 2-mercaptoethanesulfonate (CoM; coenzyme M) as the terminal methyl carrier in methanogenesis and have four enzymes for CoM biosynthesis. Coenzyme B-Coenzyme M heterodisulfide reductase (Hdr), requiring for the final reaction steps of methanogenic pathway, is divided into two types: cytoplasmic HdrABC in most methanogens and membrane-bound HdrED in Methanosarcina species. In methanotrophs and methyltrophs methane is oxidized to form formaldehyde, which is at the diverging point for further oxidation to CO2 for energy source and assimilation for biosynthesis. There are three pathways that convert formaldehyde to C2 or C3 compounds: serine pathway, ribulose monophosphate pathway, and xylulose monophosphate pathway. The first two pathways are found in prokaryotes and the third is found in yeast. As a special case of methylotrophs, various amines can be used as carbon sources in trimethylamine metabolism.

Formaldehyde assimilation, serine pathway (module M00346, partly present)
1) Glycine => L-Serine. 5,10-Methylenetetrahydrofolate + Glycine + H2O <=> Tetrahydrofolate + L-Serine (R00945, EC 2.1.2.1). Catalysed by glycine hydroxymethyltransferase: LVJ82_13750.
2) L-Serine => Hydroxypyruvate. Reaction R00588.
3) Hydroxypyruvate => D-Glycerate. D-Glycerate + NAD+ <=> Hydroxypyruvate + NADH + H+ (R01388, EC 1.1.1.29). Catalysed by glycerate dehydrogenase: LVJ82_01675, LVJ82_09175.
4) D-Glycerate => 2-Phospho-D-glycerate. D-Glycerate + ATP <=> 2-Phospho-D-glycerate + ADP (R08572, EC 2.7.1.165). Catalysed by glycerate 2-kinase: LVJ82_16055.
5) 2-Phospho-D-glycerate <=> Phosphoenolpyruvate. 2-Phospho-D-glycerate <=> Phosphoenolpyruvate + H2O (R00658, EC 4.2.1.11). Catalysed by enolase 1/2/3: eno (LVJ82_05490).
6) Phosphoenolpyruvate => Oxaloacetate. Orthophosphate + Oxaloacetate <=> H2O + Phosphoenolpyruvate + CO2 (R00345, EC 4.1.1.31). Catalysed by phosphoenolpyruvate carboxylase: ppc (LVJ82_07125).
7) Oxaloacetate => (S)-Malate. (S)-Malate + NAD+ <=> Oxaloacetate + NADH + H+ (R00342, EC 1.1.1.37). Catalysed by malate dehydrogenase: LVJ82_11170.
8) (S)-Malate => L-Malyl-CoA. Reaction R01256.
9) L-Malyl-CoA => Glyoxylate. Reaction R00473.
10) Glyoxylate => Glycine. Reaction R00588.

Serine biosynthesis, glycerate-3P => serine (module M00020, partly present)
1) 3-Phospho-D-glycerate => 3-Phosphonooxypyruvate. Reaction R01513.
2) 3-Phosphonooxypyruvate => O-Phospho-L-serine. O-Phospho-L-serine + 2-Oxoglutarate <=> 3-Phosphonooxypyruvate + L-Glutamate (R04173, EC 2.6.1.52). Catalysed by phosphoserine aminotransferase: serC (LVJ82_00265).
3) O-Phospho-L-serine => L-Serine. O-Phospho-L-serine + H2O <=> L-Serine + Orthophosphate (R00582, EC 3.1.3.3). Catalysed by phosphoserine phosphatase: serB (LVJ82_13420).

Formaldehyde assimilation, xylulose monophosphate pathway (module M00344, partly present)
1) Formaldehyde => Glycerone. Reaction R01440.
2) Glycerone => Glycerone phosphate. Reaction R01011.
3) Glycerone phosphate <=> D-Fructose 1,6-bisphosphate. D-Fructose 1,6-bisphosphate <=> Glycerone phosphate + D-Glyceraldehyde 3-phosphate (R01068, EC 4.1.2.13). Catalysed by fructose-bisphosphate aldolase, class II: fba (LVJ82_09925).
4) D-Fructose 1,6-bisphosphate => D-Fructose 6-phosphate. D-Fructose 1,6-bisphosphate + H2O <=> D-Fructose 6-phosphate + Orthophosphate (R00762, EC 3.1.3.11). Catalysed by fructose-1,6-bisphosphatase I: LVJ82_04255.

Further reactions
Acetate <=> Acetyl phosphate. ATP + Acetate <=> ADP + Acetyl phosphate (R00315, EC 2.7.2.1). Catalysed by acetate kinase: LVJ82_04025.
Acetyl phosphate <=> Acetyl-CoA. Acetyl-CoA + Orthophosphate <=> CoA + Acetyl phosphate (R00230, EC 2.3.1.8). Catalysed by phosphate acetyltransferase: pta (LVJ82_14125).
Acetate <=> Acetyl-CoA. ATP + Acetate + CoA <=> AMP + Diphosphate + Acetyl-CoA (R00235, EC 6.2.1.1). Catalysed by acetyl-CoA synthetase: acs (LVJ82_01435).
(2R)-3-Sulfolactate => 3-Sulfopyruvate. (2R)-3-Sulfolactate + NAD+ <=> 3-Sulfopyruvate + NADH + H+ (R07136, EC 1.1.1.37). Catalysed by malate dehydrogenase: LVJ82_11170.
L-Serine => 5,10-Methylenetetrahydromethanopterin. L-Serine + 5,6,7,8-Tetrahydromethanopterin <=> 5,10-Methylenetetrahydromethanopterin + Glycine + H2O (R09099, EC 2.1.2.1). Catalysed by glycine hydroxymethyltransferase: LVJ82_13750.
2-Phospho-D-glycerate <=> 3-Phospho-D-glycerate (R01518, EC 5.4.2.12). Catalysed by 2,3-bisphosphoglycerate-independent phosphoglycerate mutase: gpmI (LVJ82_18475).
Pyruvate => Phosphoenolpyruvate. ATP + Pyruvate + H2O <=> AMP + Phosphoenolpyruvate + Orthophosphate (R00199, EC 2.7.9.2). Catalysed by pyruvate, water dikinase: ppsA (LVJ82_05435).
S-(Hydroxymethyl)glutathione => S-Formylglutathione. S-(Hydroxymethyl)glutathione + NAD+ <=> S-Formylglutathione + NADH + H+ (R06983, EC 1.1.1.284). Catalysed by S-(hydroxymethyl)glutathione dehydrogenase / alcohol dehydrogenase: LVJ82_14865.
S-Formylglutathione => Formate. S-Formylglutathione + H2O <=> Formate + Glutathione (R00527, EC 3.1.2.12). Catalysed by S-formylglutathione hydrolase: fghA (LVJ82_14870).
